Sphingolipid metabolism - Chryseobacterium gallinarum
KEGG pathway cgn00600
Organism: Chryseobacterium gallinarum (Prokaryotes > Bacteria > Bacteroidota > Chryseobacterium)
Genes are placed on KEGG's reference pathway by orthology. The organism may not use every step.
Class: Metabolism > Lipid metabolism

[Reactions]
- Glucosylceramide => N-Acylsphingosine. Glucosylceramide + H2O <=> D-Glucose + N-Acylsphingosine (R01498, EC 3.2.1.45). Catalysed by glucosylceramidase: OK18_16725, OK18_16735.
- Gangliotriaosylceramide-II3 sulfate => Lactosylceramide sulfate. Gangliotriaosylceramide-II3 sulfate + H2O <=> Lactosylceramide sulfate + N-Acetyl-D-galactosamine (R12963, EC 3.2.1.52). Catalysed by hexosaminidase: OK18_14440.
- Globoside => alpha-D-Galactosyl-(1->4)-beta-D-galactosyl-(1->4)-beta-D-glucosyl-(1<->1)-ceramide. alpha-D-Galactosyl-(1->4)-beta-D-galactosyl-(1->4)-beta-D-glucosyl-(1<->1)-ceramide + N-Acetyl-D-galactosamine <=> Globoside + H2O (R04184, EC 3.2.1.52). Catalysed by hexosaminidase: OK18_14440.
- N-Acetyl-D-galactosaminyl-(N-acetylneuraminyl)-D-galactosyl-D-glucosylceramide => GM3. N-Acetyl-D-galactosaminyl-(N-acetylneuraminyl)-D-galactosyl-D-glucosylceramide + H2O <=> GM3 + N-Acetyl-D-galactosamine (R04586, EC 3.2.1.52). Catalysed by hexosaminidase: OK18_14440.
- GA2 => Lactosylceramide. GA2 + H2O <=> Lactosylceramide + N-Acetyl-D-galactosamine (R03492, EC 3.2.1.52). Catalysed by hexosaminidase: OK18_14440.
- D-Glucosylsphingosine => Sphingosine. D-Glucosylsphingosine + H2O <=> D-Glucose + Sphingosine (R13178, EC 3.2.1.45). Catalysed by glucosylceramidase: OK18_16725, OK18_16735.
